Organism: Lotus japonicus
Source: MapMan bin assignment (MapMan store resource 543)

Genes assigned to this bin (1):
- lotjagi6g1v0141300

MapMan bin: Protein biosynthesis > ribosome biogenesis > large ribosomal subunit (LSU) > LSU processome > 60S ribosomal subunit cytoplasmic maturation > rRNA methyltransferase (NOP2)
Identifier: 17.1.2.2.3.6
Parent bin: Protein biosynthesis > ribosome biogenesis > large ribosomal subunit (LSU) > LSU processome > 60S ribosomal subunit cytoplasmic maturation
